Organism: Elaeis guineensis
Source: MapMan bin assignment (PLAZA 5.0)

Genes assigned to this bin (1):
- p5.00_sc00104_p0023

MapMan bin: Cell wall organisation > cutin and suberin > export > cuticular lipid exporter (PEC1)
Identifier: 21.9.4.3
Parent bin: Cell wall organisation > cutin and suberin > export
